Glutathione metabolism - Sphaerochaeta globosa
KEGG pathway sbu00480
Organism: Sphaerochaeta globosa (Prokaryotes > Bacteria > Spirochaetota > Sphaerochaeta)
The steps and any description are KEGG's general ones. This genome's genes are matched to them by orthology.
Class: Metabolism > Metabolism of other amino acids

[Reactions]
  Glutathione => Glutathione disulfide. Hydrogen peroxide + 2 Glutathione <=> Glutathione disulfide + 2 H2O (R00274, EC 1.11.1.9). Catalysed by glutathione peroxidase: SpiBuddy_1004, SpiBuddy_1008, SpiBuddy_1062.
  NADP+ => NADPH. Isocitrate + NADP+ <=> 2-Oxoglutarate + CO2 + NADPH + H+ (R00267, EC 1.1.1.42). Catalysed by isocitrate dehydrogenase: SpiBuddy_1192.
  NADP+ => NADPH. 6-Phospho-D-gluconate + NADP+ <=> D-Ribulose 5-phosphate + CO2 + NADPH + H+ (R01528, EC 1.1.1.44). Catalysed by 6-phosphogluconate dehydrogenase: SpiBuddy_0534.
  NADP+ => NADPH. beta-D-Glucose 6-phosphate + NADP+ <=> D-Glucono-1,5-lactone 6-phosphate + NADPH + H+ (R02736, EC 1.1.1.363, 1.1.1.49). Catalysed by glucose-6-phosphate 1-dehydrogenase: SpiBuddy_1322.
  L-Ornithine => Putrescine. L-Ornithine <=> Putrescine + CO2 (R00670, EC 4.1.1.17). Catalysed by ornithine decarboxylase: SpiBuddy_0179.
